# Sphingolipid metabolism - Nocardia nova
KEGG pathway nno00600
Organism: Nocardia nova (Prokaryotes > Bacteria > Actinomycetota > Nocardia)
Derived from the reference map by orthology, which does not show that the pathway is active here.
Class: Metabolism > Lipid metabolism

## Reactions
  N-Acylsphingosine => Sphingosine. N-Acylsphingosine + H2O <=> Fatty acid + Sphingosine (R01494, EC 3.5.1.23). Catalysed by neutral ceramidase: NONO_c36870, NONO_c52290, NONO_c29360.
  Dihydroceramide => Sphinganine. Dihydroceramide + H2O <=> Fatty acid + Sphinganine (R06518, EC 3.5.1.23). Catalysed by neutral ceramidase: NONO_c36870, NONO_c52290, NONO_c29360.
  Phytoceramide => Phytosphingosine. Phytoceramide + H2O <=> Fatty acid + Phytosphingosine (R06528, EC 3.5.1.23). Catalysed by neutral ceramidase: NONO_c36870, NONO_c52290, NONO_c29360.
  Digalactosylceramide => Galactosylceramide. Digalactosylceramide + H2O <=> Galactosylceramide + D-Galactose (R04019, EC 3.2.1.22). Catalysed by alpha-galactosidase: NONO_c48560.
  alpha-D-Galactosyl-(1->4)-beta-D-galactosyl-(1->4)-beta-D-glucosyl-(1<->1)-ceramide => Lactosylceramide. alpha-D-Galactosyl-(1->4)-beta-D-galactosyl-(1->4)-beta-D-glucosyl-(1<->1)-ceramide + H2O <=> D-Galactose + Lactosylceramide (R03618, EC 3.2.1.22). Catalysed by alpha-galactosidase: NONO_c48560.
